Galactose metabolism in Frankia canadensis

Class: Carbohydrate metabolism. Proteins placed by automatic annotation (unreviewed entries).

Member: UDP-glucose--hexose-1-phosphate uridylyltransferase (EC 2.7.7.12). Genes: FRACA_1260015 (A0A2I2KKD8)
  alpha-D-galactose 1-phosphate + UDP-alpha-D-glucose = alpha-D-glucose 1-phosphate + UDP-alpha-D-galactose [RHEA:13989]
Member: UDP-glucose 4-epimerase (EC 5.1.3.2). Genes: galE (FRACA_30094, A0A2I2KTV0)
  UDP-alpha-D-glucose = UDP-alpha-D-galactose [RHEA:22168]
